RBMY1A1: predicted functional interactions
Reactome functional interaction network. Organism: Homo sapiens.

- RBMY1A1 has a predicted functional interaction (classifier score) with RBFOX1 (0.89), RBMX (0.96), RBMY1B (0.95), RBMY1D (0.97), RBMY1E (0.97), RBMY1F (0.96), SNRPA (0.92).